Glycerophospholipid metabolism in Mus spicilegus

Class: Membrane lipid metabolism. Proteins placed by automatic annotation (unreviewed entries).

Member: glycerone-phosphate O-acyltransferase (EC 2.3.1.42). Genes: ENSMSIG00000022329.1 (A0A8C6HTS2)
  dihydroxyacetone phosphate + an acyl-CoA = a 1-acylglycerone 3-phosphate + CoA [RHEA:17657]
  dihydroxyacetone phosphate + hexadecanoyl-CoA = 1-hexadecanoylglycerone 3-phosphate + CoA [RHEA:40715]
